# Peptidoglycan biosynthesis - Olsenella uli
KEGG pathway ols00550
Organism: Olsenella uli (Prokaryotes > Bacteria > Actinomycetota > Olsenella)
Genes are placed on KEGG's reference pathway by orthology. The organism may not use every step.
Class: Metabolism > Glycan biosynthesis and metabolism

Peptidoglycan is a macromolecule made of long aminosugar strands cross-linked by short peptides. It forms the cell wall in bacteria surrounding the cytoplasmic membrane. The glycan strands are typically comprised of repeating N-acetylglucosamine (GlcNAc) and N-acetylmuramic acid (MurNAc) disaccharides. Each MurNAc is linked to a peptide of three to five amino acid residues. Disaccharide subunits are first assembled on the cytoplasmic side of the bacterial membrane on a polyisoprenoid anchor (lipid I and II). Polymerization of disaccharide subunits by transglycosylases and cross-linking of glycan strands by transpeptidases occur on the other side of the membrane. Bacterial cell wall biosynthesis inhibitors form a major class of antibiotics.

Reactions:
* UDP-N-acetyl-alpha-D-glucosamine => UDP-N-acetyl-3-(1-carboxyvinyl)-D-glucosamine. Phosphoenolpyruvate + UDP-N-acetyl-alpha-D-glucosamine <=> UDP-N-acetyl-3-(1-carboxyvinyl)-D-glucosamine + Orthophosphate (R00660, EC 2.5.1.7). Catalysed by UDP-N-acetylglucosamine 1-carboxyvinyltransferase: Olsu_0140.
* UDP-N-acetyl-3-(1-carboxyvinyl)-D-glucosamine => UDP-N-acetylmuramate. UDP-N-acetylmuramate + NAD+ <=> UDP-N-acetyl-3-(1-carboxyvinyl)-D-glucosamine + NADH + H+ (R03191, EC 1.3.1.98). Catalysed by UDP-N-acetylmuramate dehydrogenase: Olsu_1554, Olsu_1096.
* UDP-N-acetylmuramate => UDP-N-acetylmuramoyl-L-alanine. ATP + UDP-N-acetylmuramate + L-Alanine <=> ADP + Orthophosphate + UDP-N-acetylmuramoyl-L-alanine (R03193, EC 6.3.2.8). Catalysed by UDP-N-acetylmuramate--alanine ligase: Olsu_1097.
* UDP-N-acetylmuramoyl-L-alanine => UDP-N-acetylmuramoyl-L-alanyl-D-glutamate. ATP + UDP-N-acetylmuramoyl-L-alanine + D-Glutamate <=> ADP + Orthophosphate + UDP-N-acetylmuramoyl-L-alanyl-D-glutamate (R02783, EC 6.3.2.9). Catalysed by UDP-N-acetylmuramoylalanine--D-glutamate ligase: Olsu_1100.
* UDP-N-acetylmuramoyl-L-alanyl-gamma-D-glutamyl-L-lysine + D-Alanyl-D-alanine => UDPMurNAc(oyl-L-Ala-D-gamma-Glu-L-Lys-D-Ala-D-Ala). ATP + UDP-N-acetylmuramoyl-L-alanyl-gamma-D-glutamyl-L-lysine + D-Alanyl-D-alanine <=> ADP + Orthophosphate + UDPMurNAc(oyl-L-Ala-D-gamma-Glu-L-Lys-D-Ala-D-Ala) (R04573, EC 6.3.2.10). Catalysed by UDP-N-acetylmuramoyl-tripeptide--D-alanyl-D-alanine ligase: Olsu_1102.
* UDPMurNAc(oyl-L-Ala-D-gamma-Glu-L-Lys-D-Ala-D-Ala) + di-trans,poly-cis-Undecaprenyl phosphate => MurAc(oyl-L-Ala-D-gamma-Glu-L-Lys-D-Ala-D-Ala)-diphospho-undecaprenol. UDPMurNAc(oyl-L-Ala-D-gamma-Glu-L-Lys-D-Ala-D-Ala) + di-trans,poly-cis-Undecaprenyl phosphate <=> UMP + MurAc(oyl-L-Ala-D-gamma-Glu-L-Lys-D-Ala-D-Ala)-diphospho-undecaprenol (R05629, EC 2.7.8.13). Catalysed by phospho-N-acetylmuramoyl-pentapeptide-transferase: Olsu_1101.
* MurAc(oyl-L-Ala-D-gamma-Glu-L-Lys-D-Ala-D-Ala)-diphospho-undecaprenol => Undecaprenyl-diphospho-N-acetylmuramoyl-(N-acetylglucosamine)-L-alanyl-gamma-D-glutamyl-L-lysyl-D-alanyl-D-alanine. MurAc(oyl-L-Ala-D-gamma-Glu-L-Lys-D-Ala-D-Ala)-diphospho-undecaprenol + UDP-N-acetyl-alpha-D-glucosamine <=> Undecaprenyl-diphospho-N-acetylmuramoyl-(N-acetylglucosamine)-L-alanyl-gamma-D-glutamyl-L-lysyl-D-alanyl-D-alanine + UDP (R05662, EC 2.4.1.227). Catalysed by UDP-N-acetylglucosamine--N-acetylmuramyl-(pentapeptide) pyrophosphoryl-undecaprenol N-acetylglucosamine transferase: Olsu_1098.
* Undecaprenyl-diphospho-N-acetylmuramoyl-(N-acetylglucosamine)-L-alanyl-gamma-D-glutamyl-L-lysyl-D-alanyl-D-alanine => Undecaprenyl-diphospho-N-acetylmuramoyl-(N-acetylglucosamine)-L-alanyl-D-isoglutaminyl-L-lysyl-D-alanyl-D-alanine. ATP + Undecaprenyl-diphospho-N-acetylmuramoyl-(N-acetylglucosamine)-L-alanyl-gamma-D-glutamyl-L-lysyl-D-alanyl-D-alanine + Ammonia <=> ADP + Orthophosphate + Undecaprenyl-diphospho-N-acetylmuramoyl-(N-acetylglucosamine)-L-alanyl-D-isoglutaminyl-L-lysyl-D-alanyl-D-alanine (R05030, EC 6.3.5.13). Catalysed by lipid II isoglutaminyl synthase (glutamine-hydrolysing): Olsu_0619; lipid II isoglutaminyl synthase (glutamine-hydrolysing): Olsu_0618.
* UDP-N-acetylmuramoyl-L-alanyl-gamma-D-glutamyl-meso-2,6-diaminopimelate + D-Alanyl-D-alanine => UDP-N-acetylmuramoyl-L-alanyl-D-glutamyl-6-carboxy-L-lysyl-D-alanyl-D-alanine. ATP + UDP-N-acetylmuramoyl-L-alanyl-gamma-D-glutamyl-meso-2,6-diaminopimelate + D-Alanyl-D-alanine <=> ADP + Orthophosphate + UDP-N-acetylmuramoyl-L-alanyl-D-glutamyl-6-carboxy-L-lysyl-D-alanyl-D-alanine (R04617, EC 6.3.2.10). Catalysed by UDP-N-acetylmuramoyl-tripeptide--D-alanyl-D-alanine ligase: Olsu_1102.
* UDP-N-acetylmuramoyl-L-alanyl-D-glutamyl-6-carboxy-L-lysyl-D-alanyl-D-alanine + di-trans,poly-cis-Undecaprenyl phosphate => Undecaprenyl-diphospho-N-acetylmuramoyl-L-alanyl-D-glutamyl-meso-2,6-diaminopimeloyl-D-alanyl-D-alanine. UDP-N-acetylmuramoyl-L-alanyl-D-glutamyl-6-carboxy-L-lysyl-D-alanyl-D-alanine + di-trans,poly-cis-Undecaprenyl phosphate <=> UMP + Undecaprenyl-diphospho-N-acetylmuramoyl-L-alanyl-D-glutamyl-meso-2,6-diaminopimeloyl-D-alanyl-D-alanine (R05630, EC 2.7.8.13). Catalysed by phospho-N-acetylmuramoyl-pentapeptide-transferase: Olsu_1101.
* Undecaprenyl-diphospho-N-acetylmuramoyl-L-alanyl-D-glutamyl-meso-2,6-diaminopimeloyl-D-alanyl-D-alanine => Undecaprenyl-diphospho-N-acetylmuramoyl-(N-acetylglucosamine)-L-alanyl-D-glutamyl-meso-2,6-diaminopimeloyl-D-alanyl-D-alanine. Undecaprenyl-diphospho-N-acetylmuramoyl-L-alanyl-D-glutamyl-meso-2,6-diaminopimeloyl-D-alanyl-D-alanine + UDP-N-acetyl-alpha-D-glucosamine <=> Undecaprenyl-diphospho-N-acetylmuramoyl-(N-acetylglucosamine)-L-alanyl-D-glutamyl-meso-2,6-diaminopimeloyl-D-alanyl-D-alanine + UDP (R05032, EC 2.4.1.227). Catalysed by UDP-N-acetylglucosamine--N-acetylmuramyl-(pentapeptide) pyrophosphoryl-undecaprenol N-acetylglucosamine transferase: Olsu_1098.
* UDP-N-acetyl-3-(1-carboxyvinyl)-D-glucosamine => UDP-N-acetylmuramate. UDP-N-acetylmuramate + NADP+ <=> UDP-N-acetyl-3-(1-carboxyvinyl)-D-glucosamine + NADPH + H+ (R03192, EC 1.3.1.98). Catalysed by UDP-N-acetylmuramate dehydrogenase: Olsu_1554, Olsu_1096.
* D-Alanine <=> D-Alanyl-D-alanine. ATP + 2 D-Alanine <=> ADP + Orthophosphate + D-Alanyl-D-alanine (R01150, EC 6.3.2.4). Catalysed by D-alanine-D-alanine ligase: Olsu_0004.
* di-trans,poly-cis-Undecaprenol => di-trans,poly-cis-Undecaprenyl phosphate. ATP + di-trans,poly-cis-Undecaprenol <=> ADP + di-trans,poly-cis-Undecaprenyl phosphate (R05626, EC 2.7.1.66). Catalysed by undecaprenol kinase: Olsu_0971.
* trans,trans-Farnesyl diphosphate => di-trans,poly-cis-Undecaprenyl diphosphate. trans,trans-Farnesyl diphosphate + 8 Isopentenyl diphosphate <=> di-trans,poly-cis-Undecaprenyl diphosphate + 8 Diphosphate (R06447, EC 2.5.1.31). Catalysed by undecaprenyl diphosphate synthase: Olsu_0899.
* di-trans,poly-cis-Undecaprenyl diphosphate => di-trans,poly-cis-Undecaprenyl phosphate. di-trans,poly-cis-Undecaprenyl diphosphate + H2O <=> di-trans,poly-cis-Undecaprenyl phosphate + Orthophosphate (R05627, EC 3.6.1.27). Catalysed by undecaprenyl-diphosphatase: Olsu_1494.

Other genes on the map:
* Olsu_0582: penicillin-binding protein, 1A family [K21464; EC 2.4.99.28, 3.4.16.4]
* Olsu_0861: penicillin-binding protein 2 [K05515; EC 3.4.16.4]
* Olsu_1103: Peptidoglycan glycosyltransferase [K08384]
* Olsu_0936: peptidase S11 D-alanyl-D-alanine carboxypeptidase 1 [K07258; EC 3.4.16.4]
* Olsu_1023: peptidase S11 D-alanyl-D-alanine carboxypeptidase 1 [K07258; EC 3.4.16.4]
